# LOC103867903 targets

Organism: Brassica rapa
Source: PlantRegMap
Method: promoter motif matches that lie in conserved elements or pass the FunTFBS conservation filter

Targets with a functional binding site (FunTFBS) (591):
LOC103851636, LOC103851724, LOC103854427, LOC103862879, LOC103837787, LOC103858979, LOC103868920, LOC103843681, LOC103848569, LOC103859132, LOC103861112, LOC103868725, LOC103828637, LOC103834396, LOC103845084, LOC103835203, LOC103847914, LOC103842689, LOC103854980, LOC103830370, LOC103842559, LOC103868194, TRNAL-CAG, LOC103864255, LOC103842881,
LOC103841921, LOC103847020, LOC103831908, LOC103848955, LOC103861118, LOC103831682, LOC103829671, LOC103873714, LOC103870130, LOC103865273, LOC103845247, LOC103833399, LOC103831007, LOC103858836, LOC103851228, LOC103853240, LOC103837310, LOC103850960, LOC103860458, LOC103837239, LOC103851782, LOC103832043, LOC103874743, LOC103859411, LOC103837569,
LOC103871838, LOC103857198, LOC103843738, LOC103859322, LOC103848192, LOC103870893, LOC103867393, LOC103860771, LOC103868849, LOC103871200, LOC103832066, LOC103856689, LOC103849863, LOC103861499, LOC103840845, LOC103872129, TRNAK-UUU, LOC103837717, LOC103829958, LOC103856694, LOC103845554, LOC103850947, LOC103841308, LOC103870046, LOC103853641,
LOC103865527, LOC103870376, LOC103839144, LOC103831356, LOC103871053, LOC103860443, LOC103858310, LOC103850610, LOC103827600, LOC103838914, LOC103827505, LOC103848777, LOC103831287, LOC103872727, LOC103831171, LOC103865496, LOC103871111, LOC103833876, LOC103862789, LOC103861569, LOC103861891, LOC103868071, LOC103839622, LOC103837187, LOC103833878,
LOC103846968, LOC103841602, LOC103863808, LOC103850836, LOC103861997, LOC103871618, LOC103842244, LOC103845117, LOC103852643, LOC103835044, LOC103872548, LOC103854114, LOC103859754, TRNAV-AAC, LOC103828531, LOC103853864, LOC103854464, LOC103828558, LOC103844784, LOC103835739, LOC103853997, LOC103848282, LOC103842785, LOC103854318, LOC103844603,
LOC103869882, LOC103847168, LOC103836669, LOC103873248, LOC103870304, LOC103841216, LOC103874045, LOC103873833, LOC103842054, LOC103864679, LOC103858108, LOC103834637, LOC103852593, LOC103858294, LOC103862251, LOC103837231, LOC103874901, LOC103857383, LOC103870927, LOC103863604, LOC103845416, LOC103844776, LOC103862431, LOC103869626, LOC103861536,
LOC103855785, LOC103832954, LOC103869935, LOC103854463, LOC103866700, LOC103845047, LOC103832118, LOC103864295, LOC103839198, LOC103860803, LOC103855793, LOC103871616, LOC103856511, LOC103830590, LOC103842129, LOC103854473, LOC103837971, LOC103854347, LOC103840994, LOC103841661, LOC103865652, LOC103844196, LOC103838240, LOC103848914, LOC103834858,
LOC103841554, LOC103866217, LOC103839039, LOC103841319, LOC103875342, LOC103866501, LOC103851319, LOC103859418, LOC103843275, LOC103854982, LOC103827626, LOC103845623, LOC103857775, LOC103834206, LOC103831720, LOC103855416, TRNAC-GCA, LOC103874402, LOC103845001, LOC103859787, LOC103836707, TRNAG-GCC, LOC103851000, LOC103827675, LOC103859331,
LOC103869664, LOC103827924, LOC103873700, LOC103867715, LOC103842429, LOC103862338, LOC103866694, LOC103851547, LOC103861791, LOC103871852, LOC103866967, LOC103841026, LOC103844234, LOC103838204, LOC103835558, LOC103850361, LOC103862582, LOC103829558, LOC103850575, LOC103865500, LOC103863965, LOC103843387, LOC103866857, LOC103839075, LOC103870485,
LOC103868926, LOC103834884, LOC103847073, LOC103862963, LOC103850620, LOC103860178, LOC103858052, LOC103839928, LOC103870443, LOC103832063, LOC103831950, LOC103852375, LOC103847515, LOC103851725, LOC103863277, LOC103853382, LOC103827555, LOC103870083, LOC103842061, LOC103849537, LOC103854100, LOC103867130, LOC103866828, LOC103870528, LOC103859542,
LOC103858385, LOC103829952, LOC103873747, LOC103854362, LOC103835556, LOC103850613, LOC103873289, LOC103873870, LOC103869042, LOC103832115, LOC103830834, LOC103834566, LOC103870802, LOC103846035, LOC103844868, LOC103850356, LOC103863230, LOC103831909, LOC103874539, LOC103851269, LOC103867212, LOC103868049, LOC103855455, LOC103873471, LOC103873642,
LOC103831074, LOC103864425, LOC103836938, LOC103836892, LOC103832887, LOC103834476, LOC103835901, LOC103870894, LOC103870307, LOC103844331, LOC103828733, LOC103835213, LOC103845944, LOC103854315, LOC103829164, LOC103865197, LOC103859358, LOC103871139, TRNAH-GUG, LOC103872617, LOC103845713, LOC103872080, LOC103837236, LOC103845185, LOC103835899,
LOC103831860, LOC103842040, LOC103850377, LOC103872803, LOC103829232, LOC103873726, LOC103831453, LOC103846389, LOC103851486, LOC103865728, LOC103839018, LOC103830343, LOC103850545, LOC103849197, LOC103842082, LOC103872275, LOC103867039, LOC103870481, LOC103854986, LOC103858739, LOC103832949, LOC103870544, LOC103855296, LOC103836054, LOC103829978,
LOC103846141, LOC103841818, LOC103840392, LOC103859570, LOC103870088, LOC103869103, LOC103870739, LOC103849859, LOC103849775, LOC103856800, LOC103857611, LOC103875031, LOC103854015, LOC103841707, LOC103838238, LOC103838203, LOC103844558, LOC103847325, LOC103868192, LOC103838305, LOC103848841, LOC103849000, LOC103863495, LOC103867589, LOC103872613,
TRNAM-CAU, LOC103844465, LOC103845891, LOC103843274, LOC103849485, LOC103857524, LOC103870525, LOC103835201, LOC103870442, LOC103855991, LOC103868431, LOC103832556, LOC103841412, LOC103834842, LOC103869796, LOC103829455, LOC103859167, LOC103875290, LOC103844986, LOC103872665, LOC103845524, LOC103857242, LOC103867933, LOC103830444, LOC103829347,
LOC103860932, LOC103852014, LOC103855686, LOC103862345, LOC103871858, LOC103839804, LOC103855570, LOC103855498, LOC103835742, LOC103848245, LOC103858114, LOC103850572, LOC103870425, LOC103849773, LOC103857739, LOC103851414, LOC103857079, LOC103843633, LOC103855936, LOC103835990, LOC103837466, LOC103874389, LOC103845327, LOC103832557, LOC103852176,
LOC103830295, LOC103856952, LOC103860041, LOC103859040, LOC103855458, LOC103872468, LOC103866682, LOC103866410, LOC103831683, LOC103848884, LOC103865677, LOC103837550, LOC103839511, LOC103853345, LOC103859890, LOC103859410, LOC103856750, LOC103854496, LOC103872577, LOC103854985, LOC103852638, LOC103842690, LOC103874426, LOC103835101, LOC103857472,
LOC103841396, LOC103836440, LOC103871018, LOC103830607, LOC103832060, LOC103870301, LOC103845271, LOC103836051, LOC103849253, LOC103866049, LOC103855651, LOC103834778, LOC103868925, LOC103850096, LOC103839558, LOC103834207, LOC103830169, LOC103842277, LOC103850612, LOC103831911, LOC103855258, LOC103842095, LOC103835740, LOC103862150, LOC103869472,
LOC103871228, LOC103872462, LOC103843679, LOC103827676, LOC103870104, LOC103840431, LOC103830860, LOC103828955, LOC103835316, LOC103843008, LOC103843518, LOC103835988, LOC103838120, LOC103872970, LOC103842093, LOC103847555, LOC103852099, LOC103837377, LOC103859055, LOC103874327, LOC103829456, LOC103874699, LOC103862018, LOC103834083, LOC103845414,
LOC103859886, LOC103846914, LOC103869265, LOC103827735, LOC103869154, LOC103856142, LOC103846034, LOC103853554, LOC103841148, LOC103859404, LOC103868496, LOC103832474, TRNAW-CCA, LOC103860646, LOC103864677, LOC103828137, LOC103853018, LOC103830805, LOC103844787, LOC103845248, LOC103858600, LOC103855131, LOC103843969, LOC103867114, LOC103830608,
LOC103845546, LOC103842207, LOC103851721, LOC103858470, LOC103837571, LOC103836086, LOC103847659, LOC103831424, LOC103863485, LOC103846208, LOC103836455, LOC103867900, LOC103832028, LOC103862368, LOC103862420, LOC103868723, LOC103846844, LOC103842045, LOC103857128, LOC103846234, LOC103855753, LOC103840185, LOC103867324, LOC103860746, LOC103874540,
LOC103868936, LOC103831429, LOC103831658, LOC103868872, LOC103863920, LOC103834465, LOC103828561, LOC103848425, LOC103832509, LOC103866742, LOC103834639, LOC103862788, TRNAA-AGC, LOC103868237, LOC103866950, LOC103836718, LOC103865863, LOC103855755, LOC103839021, LOC103837561, LOC103847113, TRNAS-CGA, LOC103828393, LOC103873196, LOC103836719,
LOC103870264, LOC103845710, LOC103874132, LOC103859414, LOC103859887, LOC103864337, LOC103869449, LOC103867038, LOC103856005, LOC103836872, TRNAP-AGG, LOC103844297, LOC103866593, LOC103842879, LOC103852672, LOC103845415, LOC103870063, LOC103839241, LOC103856187, LOC103829684, LOC103866152, LOC103854317, LOC103857520, LOC103835821, LOC103847508,
LOC103839946, LOC103838328, LOC103849243, LOC103857342, LOC103859765, LOC103828144, LOC103835444, LOC103833699, LOC103866239, LOC103875451, LOC103839746, LOC103862969, LOC103844198, LOC103841150, LOC103854435, LOC103863841

Targets with a motif in a conserved element (1525):
LOC103249160, LOC103827515, LOC103827608, LOC103827616, LOC103827627, LOC103827638, LOC103827656, LOC103827745, LOC103827747, LOC103827883, LOC103827885, LOC103827950, LOC103827954, LOC103827964, LOC103828023, LOC103828025, LOC103828051, LOC103828093, LOC103828097, LOC103828105, LOC103828109, LOC103828169, LOC103828172, LOC103828187, LOC103828201,
LOC103828276, LOC103828365, LOC103828434, LOC103828498, LOC103828507, LOC103828547, LOC103828555, LOC103828565, LOC103828577, LOC103828674, LOC103828722, LOC103828794, LOC103828829, LOC103828836, LOC103828928, LOC103829022, LOC103829063, LOC103829081, LOC103829085, LOC103829116, LOC103829143, LOC103829151, LOC103829196, LOC103829200, LOC103829201,
LOC103829277, LOC103829334, LOC103829469, LOC103829524, LOC103829527, LOC103829546, LOC103829556, LOC103829574, LOC103829601, LOC103829630, LOC103829668, LOC103829810, LOC103829941, LOC103829942, LOC103829960, LOC103829973, LOC103829989, LOC103830097, LOC103830124, LOC103830141, LOC103830172, LOC103830178, LOC103830233, LOC103830234, LOC103830261,
LOC103830273, LOC103830281, LOC103830329, LOC103830344, LOC103830367, LOC103830395, LOC103830397, LOC103830398, LOC103830399, LOC103830419, LOC103830492, LOC103830504, LOC103830543, LOC103830559, LOC103830592, LOC103830622, LOC103830628, LOC103830632, LOC103830654, LOC103830661, LOC103830728, LOC103830729, LOC103830755, LOC103830759, LOC103830761,
LOC103830764, LOC103830766, LOC103830806, LOC103830832, LOC103830856, LOC103830872, LOC103830982, LOC103831019, LOC103831026, LOC103831034, LOC103831053, LOC103831094, LOC103831147, LOC103831170, LOC103831220, LOC103831243, LOC103831307, LOC103831397, LOC103831409, LOC103831441, LOC103831469, LOC103831511, LOC103831542, LOC103831544, LOC103831560,
LOC103831575, LOC103831595, LOC103831601, LOC103831647, LOC103831693, LOC103831698, LOC103831699, LOC103831704, LOC103831756, LOC103831793, LOC103831803, LOC103831807, LOC103831863, LOC103831867, LOC103831899, LOC103831920, LOC103831978, LOC103831979, LOC103831993, LOC103832015, LOC103832016, LOC103832088, LOC103832165, LOC103832170, LOC103832216,
LOC103832220, LOC103832225, LOC103832258, LOC103832310, LOC103832311, LOC103832323, LOC103832342, LOC103832347, LOC103832350, LOC103832353, LOC103832375, LOC103832384, LOC103832397, LOC103832441, LOC103832455, LOC103832521, LOC103832566, LOC103832579, LOC103832588, LOC103832772, LOC103832834, LOC103832839, LOC103832842, LOC103832873, LOC103832899,
LOC103832970, LOC103833164, LOC103833166, LOC103833187, LOC103833190, LOC103833226, LOC103833400, LOC103833420, LOC103833482, LOC103833541, LOC103833543, LOC103833554, LOC103833578, LOC103833701, LOC103833703, LOC103833737, LOC103833739, LOC103833742, LOC103833745, LOC103833828, LOC103833834, LOC103833848, LOC103833891, LOC103833903, LOC103833938,
LOC103834021, LOC103834037, LOC103834111, LOC103834112, LOC103834128, LOC103834156, LOC103834209, LOC103834253, LOC103834312, LOC103834331, LOC103834366, LOC103834426, LOC103834440, LOC103834441, LOC103834543, LOC103834643, LOC103834664, LOC103834696, LOC103834721, LOC103834800, LOC103834818, LOC103834824, LOC103834876, LOC103834915, LOC103834945,
LOC103834946, LOC103835051, LOC103835147, LOC103835167, LOC103835208, LOC103835209, LOC103835252, LOC103835256, LOC103835288, LOC103835289, LOC103835303, LOC103835397, LOC103835398, LOC103835440, LOC103835470, LOC103835526, LOC103835536, LOC103835566, LOC103835618, LOC103835673, LOC103835800, LOC103835824, LOC103835831, LOC103835863, LOC103835875,
LOC103835923, LOC103835965, LOC103835967, LOC103835997, LOC103836025, LOC103836060, LOC103836083, LOC103836085, LOC103836089, LOC103836128, LOC103836129, LOC103836158, LOC103836177, LOC103836198, LOC103836205, LOC103836282, LOC103836284, LOC103836312, LOC103836323, LOC103836334, LOC103836337, LOC103836439, LOC103836504, LOC103836512, LOC103836514,
LOC103836609, LOC103836630, LOC103836638, LOC103836703, LOC103836789, LOC103836848, LOC103836907, LOC103836910, LOC103836944, LOC103836952, LOC103836953, LOC103836958, LOC103836977, LOC103836979, LOC103836981, LOC103837007, LOC103837016, LOC103837062, LOC103837076, LOC103837176, LOC103837186, LOC103837216, LOC103837315, LOC103837359, LOC103837367,
LOC103837369, LOC103837370, LOC103837405, LOC103837434, LOC103837476, LOC103837477, LOC103837503, LOC103837509, LOC103837540, LOC103837564, LOC103837581, LOC103837601, LOC103837602, LOC103837603, LOC103837606, LOC103837667, LOC103837669, LOC103837672, LOC103837695, LOC103837704, LOC103837738, LOC103837742, LOC103837776, LOC103837845, LOC103837852,
LOC103837868, LOC103837871, LOC103837897, LOC103837904, LOC103837921, LOC103837974, LOC103838043, LOC103838044, LOC103838060, LOC103838079, LOC103838115, LOC103838116, LOC103838139, LOC103838140, LOC103838164, LOC103838196, LOC103838223, LOC103838251, LOC103838382, LOC103838515, LOC103838642, LOC103838652, LOC103838786, LOC103838908, LOC103839009,
LOC103839051, LOC103839067, LOC103839088, LOC103839096, LOC103839174, LOC103839176, LOC103839324, LOC103839366, LOC103839367, LOC103839387, LOC103839436, LOC103839449, LOC103839501, LOC103839533, LOC103839539, LOC103839604, LOC103839679, LOC103839688, LOC103839776, LOC103839813, LOC103839815, LOC103839903, LOC103840067, LOC103840190, LOC103840391,
LOC103840406, LOC103840453, LOC103840485, LOC103840509, LOC103840607, LOC103840670, LOC103840678, LOC103840702, LOC103840715, LOC103840737, LOC103840782, LOC103840828, LOC103840841, LOC103840913, LOC103840945, LOC103840996, LOC103841053, LOC103841081, LOC103841125, LOC103841143, LOC103841160, LOC103841222, LOC103841232, LOC103841233, LOC103841235,
LOC103841283, LOC103841284, LOC103841311, LOC103841366, LOC103841367, LOC103841437, LOC103841511, LOC103841528, LOC103841551, LOC103841570, LOC103841579, LOC103841624, LOC103841694, LOC103841699, LOC103841734, LOC103841749, LOC103841764, LOC103841808, LOC103841927, LOC103841986, LOC103842098, LOC103842112, LOC103842117, LOC103842140, LOC103842175,
LOC103842177, LOC103842178, LOC103842183, LOC103842211, LOC103842212, LOC103842248, LOC103842254, LOC103842255, LOC103842303, LOC103842317, LOC103842343, LOC103842348, LOC103842355, LOC103842361, LOC103842498, LOC103842499, LOC103842503, LOC103842541, LOC103842542, LOC103842550, LOC103842575, LOC103842583, LOC103842584, LOC103842696, LOC103842799,
LOC103842850, LOC103842854, LOC103842855, LOC103842873, LOC103842904, LOC103842906, LOC103843051, LOC103843177, LOC103843217, LOC103843266, LOC103843329, LOC103843355, LOC103843356, LOC103843424, LOC103843434, LOC103843447, LOC103843464, LOC103843467, LOC103843497, LOC103843500, LOC103843515, LOC103843519, LOC103843541, LOC103843547, LOC103843591,
LOC103843593, LOC103843649, LOC103843671, LOC103843672, LOC103843674, LOC103843684, LOC103843692, LOC103843705, LOC103843771, LOC103843775, LOC103843811, LOC103843814, LOC103843815, LOC103843816, LOC103843827, LOC103843828, LOC103843955, LOC103843958, LOC103843972, LOC103843973, LOC103843974, LOC103844014, LOC103844015, LOC103844019, LOC103844040,
LOC103844062, LOC103844063, LOC103844064, LOC103844080, LOC103844101, LOC103844178, LOC103844233, LOC103844258, LOC103844259, LOC103844310, LOC103844320, LOC103844332, LOC103844391, LOC103844400, LOC103844401, LOC103844412, LOC103844488, LOC103844556, LOC103844582, LOC103844699, LOC103844789, LOC103844839, LOC103844845, LOC103844930, LOC103844941,
LOC103844963, LOC103844997, LOC103845003, LOC103845095, LOC103845099, LOC103845100, LOC103845144, LOC103845181, LOC103845218, LOC103845221, LOC103845249, LOC103845250, LOC103845252, LOC103845262, LOC103845275, LOC103845307, LOC103845369, LOC103845433, LOC103845449, LOC103845461, LOC103845516, LOC103845519, LOC103845618, LOC103845672, LOC103845700,
LOC103845706, LOC103845721, LOC103845822, LOC103845826, LOC103845888, LOC103845893, LOC103845930, LOC103845980, LOC103845981, LOC103846080, LOC103846098, LOC103846190, LOC103846211, LOC103846231, LOC103846258, LOC103846285, LOC103846289, LOC103846293, LOC103846295, LOC103846299, LOC103846300, LOC103846309, LOC103846334, LOC103846342, LOC103846374,
LOC103846388, LOC103846395, LOC103846400, LOC103846403, LOC103846468, LOC103846475, LOC103846495, LOC103846498, LOC103846514, LOC103846520, LOC103846523, LOC103846584, LOC103846587, LOC103846601, LOC103846694, LOC103846702, LOC103846721, LOC103846753, LOC103846757, LOC103846783, LOC103846785, LOC103846822, LOC103846898, LOC103846906, LOC103846909,
LOC103846943, LOC103846955, LOC103846975, LOC103846977, LOC103847001, LOC103847043, LOC103847083, LOC103847087, LOC103847088, LOC103847119, LOC103847121, LOC103847123, LOC103847133, LOC103847139, LOC103847151, LOC103847174, LOC103847184, LOC103847190, LOC103847205, LOC103847227, LOC103847250, LOC103847264, LOC103847268, LOC103847272, LOC103847307,
LOC103847317, LOC103847360, LOC103847362, LOC103847368, LOC103847377, LOC103847417, LOC103847419, LOC103847420, LOC103847442, LOC103847452, LOC103847482, LOC103847483, LOC103847521, LOC103847524, LOC103847541, LOC103847558, LOC103847564, LOC103847575, LOC103847576, LOC103847581, LOC103847595, LOC103847598, LOC103847670, LOC103847690, LOC103847721,
LOC103847839, LOC103847841, LOC103847895, LOC103847942, LOC103847962, LOC103847968, LOC103847980, LOC103848014, LOC103848033, LOC103848046, LOC103848047, LOC103848207, LOC103848231, LOC103848457, LOC103848458, LOC103848477, LOC103848511, LOC103848560, LOC103848617, LOC103848765, LOC103848827, LOC103848837, LOC103848861, LOC103848870, LOC103848908,
LOC103848933, LOC103849030, LOC103849071, LOC103849145, LOC103849211, LOC103849227, LOC103849233, LOC103849290, LOC103849296, LOC103849359, LOC103849598, LOC103849612, LOC103849665, LOC103849753, LOC103849864, LOC103850000, LOC103850040, LOC103850054, LOC103850074, LOC103850105, LOC103850158, LOC103850178, LOC103850180, LOC103850226, LOC103850233,
LOC103850285, LOC103850293, LOC103850299, LOC103850396, LOC103850402, LOC103850415, LOC103850467, LOC103850513, LOC103850549, LOC103850584, LOC103850585, LOC103850587, LOC103850676, LOC103850679, LOC103850681, LOC103850699, LOC103850708, LOC103850710, LOC103850744, LOC103850779, LOC103850780, LOC103850793, LOC103850804, LOC103850829, LOC103850857,
LOC103850897, LOC103850909, LOC103850920, LOC103850953, LOC103850961, LOC103850981, LOC103851028, LOC103851069, LOC103851096, LOC103851121, LOC103851185, LOC103851210, LOC103851214, LOC103851268, LOC103851287, LOC103851301, LOC103851318, LOC103851324, LOC103851333, LOC103851346, LOC103851385, LOC103851427, LOC103851431, LOC103851432, LOC103851434,
LOC103851450, LOC103851496, LOC103851518, LOC103851524, LOC103851526, LOC103851573, LOC103851606, LOC103851657, LOC103851714, LOC103851746, LOC103851752, LOC103851765, LOC103851798, LOC103851799, LOC103851867, LOC103851903, LOC103851924, LOC103851973, LOC103852010, LOC103852032, LOC103852042, LOC103852049, LOC103852053, LOC103852060, LOC103852153,
LOC103852204, LOC103852260, LOC103852360, LOC103852481, LOC103852551, LOC103852670, LOC103852714, LOC103852725, LOC103852792, LOC103852845, LOC103852869, LOC103852944, LOC103852968, LOC103853027, LOC103853127, LOC103853221, LOC103853231, LOC103853257, LOC103853266, LOC103853276, LOC103853303, LOC103853336, LOC103853367, LOC103853377, LOC103853406,
LOC103853422, LOC103853481, LOC103853496, LOC103853626, LOC103853752, LOC103853789, LOC103853790, LOC103853829, LOC103853831, LOC103853859, LOC103853877, LOC103853903, LOC103854065, LOC103854186, LOC103854213, LOC103854266, LOC103854273, LOC103854324, LOC103854334, LOC103854395, LOC103854459, LOC103854469, LOC103854470, LOC103854560, LOC103854575,
LOC103854633, LOC103854641, LOC103854648, LOC103854661, LOC103854703, LOC103854751, LOC103854779, LOC103854862, LOC103854863, LOC103854922, LOC103855039, LOC103855058, LOC103855085, LOC103855102, LOC103855135, LOC103855136, LOC103855195, LOC103855214, LOC103855215, LOC103855268, LOC103855275, LOC103855297, LOC103855327, LOC103855407, LOC103855408,
LOC103855425, LOC103855428, LOC103855445, LOC103855447, LOC103855499, LOC103855502, LOC103855518, LOC103855520, LOC103855522, LOC103855586, LOC103855594, LOC103855617, LOC103855618, LOC103855636, LOC103855654, LOC103855707, LOC103855762, LOC103855763, LOC103855789, LOC103855811, LOC103855817, LOC103855818, LOC103855845, LOC103855860, LOC103855880,
LOC103855882, LOC103855900, LOC103855911, LOC103855964, LOC103855984, LOC103856072, LOC103856080, LOC103856130, LOC103856224, LOC103856249, LOC103856268, LOC103856304, LOC103856312, LOC103856349, LOC103856361, LOC103856378, LOC103856386, LOC103856405, LOC103856430, LOC103856431, LOC103856434, LOC103856456, LOC103856493, LOC103856497, LOC103856545,
LOC103856557, LOC103856579, LOC103856701, LOC103856715, LOC103856717, LOC103856761, LOC103856835, LOC103856869, LOC103856889, LOC103856969, LOC103857026, LOC103857077, LOC103857182, LOC103857200, LOC103857201, LOC103857241, LOC103857243, LOC103857275, LOC103857361, LOC103857393, LOC103857395, LOC103857402, LOC103857404, LOC103857483, LOC103857484,
LOC103857489, LOC103857554, LOC103857597, LOC103857606, LOC103857607, LOC103857659, LOC103857670, LOC103857686, LOC103857702, LOC103857732, LOC103857877, LOC103858048, LOC103858066, LOC103858068, LOC103858107, LOC103858112, LOC103858120, LOC103858123, LOC103858192, LOC103858407, LOC103858432, LOC103858438, LOC103858446, LOC103858512, LOC103858533,
LOC103858550, LOC103858562, LOC103858578, LOC103858682, LOC103858799, LOC103858863, LOC103858867, LOC103858872, LOC103858885, LOC103858887, LOC103858915, LOC103858995, LOC103858996, LOC103859028, LOC103859044, LOC103859047, LOC103859057, LOC103859060, LOC103859084, LOC103859086, LOC103859109, LOC103859125, LOC103859128, LOC103859142, LOC103859195,
LOC103859197, LOC103859198, LOC103859270, LOC103859286, LOC103859287, LOC103859288, LOC103859293, LOC103859294, LOC103859319, LOC103859327, LOC103859328, LOC103859388, LOC103859391, LOC103859413, LOC103859454, LOC103859554, LOC103859582, LOC103859616, LOC103859623, LOC103859633, LOC103859689, LOC103859748, LOC103859752, LOC103859759, LOC103859761,
LOC103859770, LOC103859799, LOC103859808, LOC103859825, LOC103859846, LOC103859869, LOC103859895, LOC103860073, LOC103860084, LOC103860138, LOC103860154, LOC103860192, LOC103860234, LOC103860255, LOC103860256, LOC103860306, LOC103860312, LOC103860359, LOC103860386, LOC103860398, LOC103860488, LOC103860557, LOC103860558, LOC103860562, LOC103860635,
LOC103860637, LOC103860749, LOC103860764, LOC103860804, LOC103860812, LOC103860826, LOC103860873, LOC103860907, LOC103860926, LOC103860950, LOC103861040, LOC103861071, LOC103861075, LOC103861077, LOC103861113, LOC103861182, LOC103861234, LOC103861245, LOC103861246, LOC103861247, LOC103861282, LOC103861474, LOC103861535, LOC103861568, LOC103861600,
LOC103861612, LOC103861619, LOC103861630, LOC103861668, LOC103861671, LOC103861858, LOC103861904, LOC103861911, LOC103861952, LOC103862009, LOC103862010, LOC103862019, LOC103862024, LOC103862037, LOC103862100, LOC103862112, LOC103862163, LOC103862208, LOC103862233, LOC103862248, LOC103862267, LOC103862272, LOC103862295, LOC103862351, LOC103862372,
LOC103862375, LOC103862411, LOC103862412, LOC103862481, LOC103862489, LOC103862587, LOC103862617, LOC103862642, LOC103862654, LOC103862717, LOC103862719, LOC103862729, LOC103862749, LOC103862852, LOC103862917, LOC103862927, LOC103862970, LOC103863020, LOC103863100, LOC103863124, LOC103863131, LOC103863145, LOC103863245, LOC103863270, LOC103863315,
LOC103863374, LOC103863384, LOC103863405, LOC103863423, LOC103863424, LOC103863425, LOC103863426, LOC103863427, LOC103863428, LOC103863504, LOC103863507, LOC103863591, LOC103863603, LOC103863605, LOC103863613, LOC103863807, LOC103863853, LOC103863997, LOC103864015, LOC103864066, LOC103864110, LOC103864160, LOC103864169, LOC103864199, LOC103864242,
LOC103864256, LOC103864260, LOC103864263, LOC103864265, LOC103864270, LOC103864291, LOC103864292, LOC103864343, LOC103864351, LOC103864356, LOC103864431, LOC103864465, LOC103864509, LOC103864541, LOC103864545, LOC103864596, LOC103864672, LOC103864688, LOC103864699, LOC103864713, LOC103864740, LOC103864743, LOC103864788, LOC103864859, LOC103864873,
LOC103864952, LOC103865085, LOC103865113, LOC103865165, LOC103865199, LOC103865226, LOC103865283, LOC103865284, LOC103865311, LOC103865327, LOC103865336, LOC103865340, LOC103865411, LOC103865428, LOC103865438, LOC103865457, LOC103865481, LOC103865484, LOC103865559, LOC103865588, LOC103865589, LOC103865611, LOC103865704, LOC103865709, LOC103865722,
LOC103865723, LOC103865740, LOC103865746, LOC103865747, LOC103865774, LOC103865786, LOC103865828, LOC103865906, LOC103865964, LOC103865991, LOC103866102, LOC103866103, LOC103866106, LOC103866111, LOC103866115, LOC103866117, LOC103866118, LOC103866208, LOC103866237, LOC103866241, LOC103866282, LOC103866297, LOC103866323, LOC103866360, LOC103866365,
LOC103866366, LOC103866388, LOC103866402, LOC103866496, LOC103866532, LOC103866559, LOC103866575, LOC103866607, LOC103866691, LOC103866717, LOC103866759, LOC103866774, LOC103866792, LOC103866795, LOC103866853, LOC103866854, LOC103866875, LOC103866930, LOC103866931, LOC103866935, LOC103866981, LOC103866990, LOC103867008, LOC103867056, LOC103867058,
LOC103867103, LOC103867174, LOC103867175, LOC103867179, LOC103867272, LOC103867329, LOC103867358, LOC103867359, LOC103867395, LOC103867396, LOC103867407, LOC103867471, LOC103867502, LOC103867518, LOC103867519, LOC103867521, LOC103867534, LOC103867557, LOC103867616, LOC103867665, LOC103867700, LOC103867702, LOC103867708, LOC103867710, LOC103867765,
LOC103867816, LOC103867839, LOC103867867, LOC103867877, LOC103867899, LOC103867948, LOC103867968, LOC103868064, LOC103868098, LOC103868110, LOC103868135, LOC103868279, LOC103868359, LOC103868378, LOC103868409, LOC103868500, LOC103868550, LOC103868558, LOC103868617, LOC103868618, LOC103868649, LOC103868684, LOC103868731, LOC103868895, LOC103868950,
LOC103868951, LOC103868982, LOC103869018, LOC103869034, LOC103869116, LOC103869122, LOC103869123, LOC103869235, LOC103869257, LOC103869362, LOC103869367, LOC103869412, LOC103869485, LOC103869566, LOC103869567, LOC103869578, LOC103869601, LOC103869694, LOC103869699, LOC103869701, LOC103869718, LOC103869844, LOC103869852, LOC103869861, LOC103869868,
LOC103869869, LOC103869884, LOC103869941, LOC103869958, LOC103869999, LOC103870011, LOC103870015, LOC103870037, LOC103870102, LOC103870140, LOC103870154, LOC103870195, LOC103870196, LOC103870207, LOC103870223, LOC103870244, LOC103870253, LOC103870261, LOC103870262, LOC103870274, LOC103870293, LOC103870297, LOC103870302, LOC103870305, LOC103870308,
LOC103870345, LOC103870348, LOC103870456, LOC103870468, LOC103870491, LOC103870492, LOC103870493, LOC103870511, LOC103870527, LOC103870529, LOC103870533, LOC103870577, LOC103870586, LOC103870658, LOC103870666, LOC103870675, LOC103870682, LOC103870706, LOC103870713, LOC103870725, LOC103870778, LOC103870837, LOC103870866, LOC103870888, LOC103870915,
LOC103870942, LOC103870966, LOC103870976, LOC103870986, LOC103871069, LOC103871093, LOC103871135, LOC103871138, LOC103871151, LOC103871190, LOC103871261, LOC103871282, LOC103871284, LOC103871347, LOC103871371, LOC103871373, LOC103871408, LOC103871418, LOC103871434, LOC103871455, LOC103871480, LOC103871526, LOC103871531, LOC103871554, LOC103871564,
LOC103871585, LOC103871655, LOC103871721, LOC103871750, LOC103871797, LOC103871799, LOC103871813, LOC103871882, LOC103871897, LOC103871898, LOC103871963, LOC103871964, LOC103871983, LOC103872024, LOC103872035, LOC103872038, LOC103872090, LOC103872142, LOC103872183, LOC103872195, LOC103872226, LOC103872233, LOC103872306, LOC103872315, LOC103872332,
LOC103872336, LOC103872338, LOC103872390, LOC103872401, LOC103872472, LOC103872473, LOC103872571, LOC103872590, LOC103872591, LOC103872635, LOC103872656, LOC103872709, LOC103872715, LOC103872740, LOC103872745, LOC103872766, LOC103872778, LOC103872785, LOC103872846, LOC103872895, LOC103872904, LOC103872938, LOC103872950, LOC103873049, LOC103873088,
LOC103873188, LOC103873205, LOC103873224, LOC103873294, LOC103873295, LOC103873310, LOC103873407, LOC103873416, LOC103873452, LOC103873509, LOC103873560, LOC103873611, LOC103873727, LOC103873732, LOC103873735, LOC103873754, LOC103873761, LOC103873797, LOC103873803, LOC103873839, LOC103873859, LOC103873861, LOC103873863, LOC103873865, LOC103873881,
LOC103873902, LOC103873910, LOC103873937, LOC103873938, LOC103873957, LOC103873976, LOC103873979, LOC103873992, LOC103874018, LOC103874040, LOC103874059, LOC103874061, LOC103874134, LOC103874144, LOC103874147, LOC103874166, LOC103874210, LOC103874225, LOC103874286, LOC103874316, LOC103874351, LOC103874363, LOC103874382, LOC103874406, LOC103874418,
LOC103874455, LOC103874457, LOC103874506, LOC103874525, LOC103874533, LOC103874568, LOC103874756, LOC103874757, LOC103874902, LOC103874907, LOC103874909, LOC103874938, LOC103874949, LOC103874985, LOC103874988, LOC103874990, LOC103874992, LOC103875055, LOC103875123, LOC103875164, LOC103875220, LOC103875226, LOC103875230, LOC103875259, LOC103875287,
LOC103875289, LOC103875346, LOC103875394, LOC103875395, LOC103875416, LOC103875430, TRNAA-CGC, TRNAA-UGC, TRNAD-GUC, TRNAF-GAA, TRNAG-CCC, TRNAI-AAU, TRNAL-AAG, TRNAN-GUU, TRNAP-UGG, TRNAQ-CUG, TRNAR-ACG, TRNAR-CCU, TRNAR-UCG, TRNAS-AGA, TRNAS-GCU, TRNAS-UGA, TRNASTOP-CUA, TRNAT-AGU, TRNAT-CGU

Product: ethylene-responsive transcription factor 15-like
